Clusters of the STRING functional association network
Organism: Alistipes shahii WAL 8301
Each line gives the genes, then the name.

AL1_14010, AL1_15570, AL1_15580, mraY, murE, AL1_15610, AL1_15620, rsmH, AL1_15640, AL1_15650, AL1_15660, murG, murC, AL1_17140, AL1_21720, AL1_21730, murB, AL1_26280, murA, murF -> Peptidoglycan biosynthesis, and Cell division
AL1_15570, AL1_15580, mraY, murE, AL1_15610, murG, murC, AL1_21720, AL1_21730, murB, AL1_26280, murA, murF -> Peptidoglycan biosynthesis
AL1_15580, mraY, murE, murG, murC, AL1_26280, murF -> Mur ligase, central, and Vancomycin resistance
rpsG, rpsJ, rpsC, rpsQ, AL1_17940, rpsD -> Mixed, incl. Small ribosomal subunit, and K Homology domain, type 2
AL1_15620, rsmH, AL1_15640, AL1_15650, AL1_15660 -> Mixed, incl. rRNA base methylation, and Acyl-CoA N-acyltransferase
AL1_00130, AL1_02490, AL1_03880, AL1_03890, AL1_23260 -> Transglycosylase, and Peptidase M23
AL1_02650, AL1_03300, AL1_03600, AL1_24640, AL1_24650, AL1_24660, AL1_24670, AL1_29200 -> ParB/Sulfiredoxin, and AAA domain
AL1_28810, AL1_28820, AL1_28830, AL1_28840, mltG -> Mixed, incl. Telomere recombination, and Glycosyltransferase like family 2
AL1_18880, AL1_18890, AL1_32670, AL1_32680, AL1_32730, AL1_32750 -> Mixed, incl. Subtilase, N-terminal, and Lipocalin-like domain
AL1_00750, lpxC, AL1_03120, AL1_06840, AL1_11480, rsmI, AL1_11500, AL1_11510, AL1_11520, AL1_11530, AL1_13050, AL1_13340, AL1_15080, AL1_15310, lpxK, AL1_24030, AL1_24040, AL1_24050, lpxD, AL1_26250, AL1_26690, AL1_29710, AL1_29720, kdsB -> Lipopolysaccharide biosynthesis, and ABC transporters
AL1_00750, lpxC, AL1_03120, AL1_06840, AL1_13050, AL1_13340, AL1_15080, AL1_15310, lpxK, lpxD, AL1_26690, AL1_29710, AL1_29720, kdsB -> Lipopolysaccharide biosynthesis, and Permease LptG/LptF-related
AL1_00750, lpxC, AL1_13050, AL1_15310, lpxK, AL1_29710, AL1_29720, kdsB -> Lipopolysaccharide biosynthesis
AL1_11480, rsmI, AL1_11500, AL1_11510, AL1_11520 -> Mixed, incl. O-methyltransferase activity, and Cell projection organization
AL1_02200, AL1_02870, AL1_02880, AL1_03550, AL1_03920, AL1_04220, AL1_06210, AL1_06710, AL1_06720, AL1_07010, AL1_12530, AL1_12540, AL1_12550, AL1_12560, AL1_12730, AL1_12900, AL1_12910, AL1_12920, AL1_15700, AL1_17220, AL1_17680, AL1_18680, AL1_22380, AL1_22400, AL1_22410, AL1_22420, AL1_22980, AL1_22990, AL1_23000, AL1_23770, AL1_23780, AL1_31760, AL1_31770 -> Mixed, incl. Channel activity, and Protein serine/threonine kinase activity
AL1_02200, AL1_02870, AL1_02880, AL1_03550, AL1_04220, AL1_06210, AL1_06710, AL1_06720, AL1_12730, AL1_12900, AL1_12910, AL1_12920, AL1_15700, AL1_17680, AL1_18680, AL1_22380, AL1_22400, AL1_22410, AL1_22420, AL1_22980, AL1_22990, AL1_23000, AL1_23770, AL1_23780 -> Mixed, incl. Channel activity, and Protein serine/threonine kinase activity
AL1_02200, AL1_02870, AL1_02880, AL1_03550, AL1_04220, AL1_06210, AL1_06710, AL1_06720, AL1_12730, AL1_17680, AL1_18680, AL1_22980, AL1_22990, AL1_23000, AL1_23770, AL1_23780 -> Mixed, incl. Outer membrane protein beta-barrel domain, and Protein maturation
AL1_06210, AL1_06710, AL1_12730, AL1_17680, AL1_23770, AL1_23780 -> Mixed, incl. Fibrobacter succinogenes major paralogous domain, and SusD-like
AL1_02870, AL1_02880, AL1_03550, AL1_04220, AL1_06720 -> Mixed, incl. Voltage-gated channel activity, and Protein of unknown function DUF3575
AL1_03920, AL1_07010, AL1_17220, AL1_31760, AL1_31770 -> Mixed, incl. Putative auto-transporter adhesin, head GIN domain, and Lysin motif
AL1_04940, AL1_04950, AL1_04960, AL1_04970, AL1_04980, AL1_05950, AL1_09570, AL1_09580, AL1_09600, AL1_10410, AL1_10440, AL1_16610, AL1_17000, AL1_18260, AL1_18270, AL1_23040, AL1_23500, AL1_24260, AL1_27590, AL1_27600, AL1_27610, AL1_27620, AL1_27630, AL1_27640, AL1_27650, AL1_27660, AL1_27670, AL1_27680, AL1_27690, AL1_29760 -> Mostly uncharacterized, incl. Protein of unknown function DUF4876, and Phosphoethanolamine transferase
AL1_09570, AL1_09580, AL1_09600, AL1_10410, AL1_10440, AL1_16610, AL1_17000, AL1_18260, AL1_18270, AL1_23040, AL1_24260, AL1_27590, AL1_27600, AL1_27610, AL1_27620, AL1_27630, AL1_27640, AL1_27650, AL1_27660, AL1_27670, AL1_27680, AL1_27690, AL1_29760 -> Mixed, incl. Protein of unknown function DUF4876, and Putative beta-lactamase-inhibitor-like, PepSY-like
AL1_09570, AL1_09580, AL1_09600, AL1_10410, AL1_16610, AL1_24260, AL1_27590, AL1_27600, AL1_27610, AL1_27620, AL1_27630, AL1_27640, AL1_27650, AL1_27660, AL1_27670 -> Mixed, incl. Protein of unknown function DUF4876, and Putative beta-lactamase-inhibitor-like, PepSY-like
AL1_27610, AL1_27630, AL1_27640, AL1_27650, AL1_27660, AL1_27670 -> Mixed, incl. Protein of unknown function DUF4876, and Carboxypeptidase regulatory-like domain
rplW, AL1_17840, rplP, rpmC, rplN, rplX, rplE, AL1_17960, rpsE, rplO -> rRNA binding
AL1_09570, AL1_09580, AL1_09600, AL1_16610, AL1_24260 -> Protein of unknown function DUF4876, and Putative beta-lactamase-inhibitor-like, PepSY-like
AL1_10440, AL1_17000, AL1_18260, AL1_18270, AL1_23040, AL1_29760 -> Mixed, incl. Acyltransferase family, and Surface antigen D15-like
rplP, rpmC, rplN, rplX, rplE -> KOW (Kyprides, Ouzounis, Woese) motif., and tRNA-binding
AL1_04940, AL1_04950, AL1_04960, AL1_04970, AL1_05950 -> Phosphoethanolamine transferase, and DoxX
AL1_06160, AL1_06170, AL1_06180, AL1_06190, AL1_18970 -> Mixed, incl. Tetracyclin repressor-like, C-terminal domain superfamily, and Cell envelope organization
AL1_02920, AL1_10560, AL1_11030, AL1_11670, AL1_14300, AL1_18130 -> Mixed, incl. Leucine-rich repeat domain superfamily, and Non-specific endonuclease
AL1_24890, AL1_24900, AL1_24910, AL1_24920, AL1_24930 -> Mixed, incl. BspA type Leucine rich repeat region, and Coiled coil
AL1_04260, AL1_18920, AL1_18930, AL1_19170, AL1_19470, AL1_19480, AL1_31460, AL1_31470, AL1_31480, AL1_31490, AL1_31500 -> Mixed, incl. Threonine/Serine exporter, ThrE, and Mannosylation
AL1_31460, AL1_31470, AL1_31480, AL1_31490, AL1_31500 -> Threonine/Serine exporter, ThrE, and Mannosylation
AL1_04820, AL1_14220, AL1_15940, AL1_17200, AL1_17210, AL1_17230 -> Cell envelope organization
radA, AL1_02450, AL1_02460, AL1_03030, AL1_03170, AL1_03180, AL1_04630, AL1_04760, AL1_05060, AL1_05320, AL1_05340, AL1_05350, AL1_05360, AL1_05370, AL1_05380, AL1_05770, AL1_05780, AL1_05820, AL1_05830, AL1_05840, AL1_05860, AL1_06500, AL1_06510, AL1_06520, AL1_06540, AL1_09240, AL1_09250, AL1_10200, AL1_10780, AL1_13450, AL1_18240, AL1_22090, AL1_22100, AL1_23050, AL1_23060, AL1_26610, AL1_26620, AL1_26630, AL1_26650, AL1_26860, AL1_26870, AL1_28460, AL1_28470, AL1_28480, AL1_28490, AL1_28500, AL1_30230, AL1_30240, AL1_30250, AL1_30260, AL1_30270, AL1_30280, AL1_30290 -> Mixed, incl. Metal cluster binding, and Protein of unknown function DUF4493
radA, AL1_02450, AL1_02460, AL1_03170, AL1_03180, AL1_04760, AL1_05060, AL1_05320, AL1_05340, AL1_05350, AL1_05360, AL1_05370, AL1_05380, AL1_23050, AL1_23060, AL1_26610, AL1_26620, AL1_26630, AL1_26650, AL1_26860, AL1_26870, AL1_30230, AL1_30240, AL1_30250, AL1_30260, AL1_30270, AL1_30280, AL1_30290 -> Mixed, incl. Protein of unknown function DUF4493, and Metal cluster binding
radA, AL1_02450, AL1_02460, AL1_05320, AL1_05340, AL1_05350, AL1_05360, AL1_05370, AL1_05380, AL1_23050, AL1_23060, AL1_26610, AL1_26620, AL1_26630, AL1_26650, AL1_26860, AL1_26870 -> Mostly uncharacterized, incl. 4Fe-4S dicluster domain, and Nitrogen fixation
radA, AL1_02450, AL1_02460, AL1_23050, AL1_23060, AL1_26610, AL1_26620, AL1_26630, AL1_26650, AL1_26860, AL1_26870 -> Mixed, incl. 4Fe-4S dicluster domain, and Nitrogen fixation
AL1_23050, AL1_23060, AL1_26610, AL1_26620, AL1_26630, AL1_26650 -> Mixed, incl. 4Fe-4S dicluster domain, and Anaerobic respiration
AL1_05320, AL1_05340, AL1_05350, AL1_05360, AL1_05370, AL1_05380 -> Mixed, incl. Response to starvation, and Rubrerythrin, diiron-binding domain
